Pathway: Endocytosis - Momordica charantia (bitter melon)
KEGG pathway mcha04144
Organism: Momordica charantia (bitter melon) (Eukaryotes > Plants > Eudicots > Cucumber family)
Genes are placed on KEGG's reference pathway by orthology. The organism may not use every step.
Class: Cellular Processes > Transport and catabolism

[Interactions and regulation (reference wiring, genes placed by orthology)]
VPS60.2 binds 111020631 [VPS4]/111020632 [VPS4].
111020631 [VPS4]/111020632 [VPS4] binds EXT-LIKE.
111015645 [CHMP7] binds 111014495 [CHMP4A_B]/111021942 [CHMP4A_B].
111014495 [CHMP4A_B]/111021942 [CHMP4A_B] binds 111020047 [PDCD6IP].
VPS46.2/111016858 [CHMP1] binds the complex of 111020631 [VPS4]/111020632 [VPS4] + EXT-LIKE and VPS2.1 group (VPS2.1, VPS2.3, 111015763 [CHMP2A], 111017768 [CHMP2A]).

[Genes]
111010166: phosphatidylinositol 4-phosphate 5-kinase 6-like [K00889; EC 2.7.1.68]
111010215: phosphatidylinositol 4-phosphate 5-kinase 2-like [K00889; EC 2.7.1.68]
PIP5K2 (111011987): phosphatidylinositol 4-phosphate 5-kinase 2 [K00889; EC 2.7.1.68]
PIP5K9 (111014279): phosphatidylinositol 4-phosphate 5-kinase 9 [K00889; EC 2.7.1.68]
111015564: phosphatidylinositol 4-phosphate 5-kinase 6-like [K00889; EC 2.7.1.68]
111016325: phosphatidylinositol 4-phosphate 5-kinase 10-like [K00889; EC 2.7.1.68]
PIP5K4 (111021305): phosphatidylinositol 4-phosphate 5-kinase 4-like [K00889; EC 2.7.1.68]
111023784: phosphatidylinositol 4-phosphate 5-kinase 7-like [K00889; EC 2.7.1.68]
111004699: phospholipase [K01115; EC 3.1.4.4]
alpha: 1-like isoform X1 [K01115; EC 3.1.4.4]
PLDDELTA (111005587): phospholipase [K01115; EC 3.1.4.4]
delta: phospholipase D1/2 [K01115; EC 3.1.4.4]
PLDP1 (111009545): phospholipase [K01115; EC 3.1.4.4]
zeta: 1 [K01115; EC 3.1.4.4]
111014077: phospholipase [K01115; EC 3.1.4.4]
delta-like: isoform X1 [K01115; EC 3.1.4.4]
111015574: phospholipase [K01115; EC 3.1.4.4]
gamma: 1-like [K01115; EC 3.1.4.4]
111016045: phospholipase [K01115; EC 3.1.4.4]
PLDEPSILON (111016958): phospholipase [K01115; EC 3.1.4.4]
111020410: phospholipase [K01115; EC 3.1.4.4]
beta: 1-like [K01115; EC 3.1.4.4]
111021129: phospholipase [K01115; EC 3.1.4.4]
111023278: phospholipase [K01115; EC 3.1.4.4]
111012097: dynamin-2A-like isoform X1 [K01528; EC 3.6.5.5]
111020185: dynamin-2A-like [K01528; EC 3.6.5.5]
111006251: clathrin heavy chain 1 [K04646]
111011084: AP-2 complex subunit alpha-1-like [K11824]
111025537: AP-2 complex subunit mu [K11826]
111012636: AP-2 complex subunit sigma [K11827]
111004880: clathrin interactor EPSIN 1 [K12471]
111009194: clathrin interactor EPSIN 2 isoform X1 [K12471]
111010110: epsin-3-like isoform X1 [K12471]
111018542: clathrin interactor EPSIN 3-like [K12471]
111019473: clathrin interactor EPSIN 1 [K12471]
111020734: epsin-3 [K12471]
111014888: protein EARLY-RESPONSIVE TO DEHYDRATION 7, chloroplastic-like isoform X1 [K19366]
111015503: protein EARLY-RESPONSIVE TO DEHYDRATION 7, chloroplastic-like [K19366]
ARP2 (111006424): actin-related protein 2 [K17260]
DIS1 (111019722): actin-related protein 3 [K18584]
111016823: actin-related protein 2/3 complex subunit 1A-like [K05757]
ARPC2B (111022004): actin-related protein 2/3 complex subunit 2B isoform X1 [K05758]
DIS2 (111022470): actin-related protein 2/3 complex subunit 2A isoform X1 [K05758]
111024802: uncharacterized protein LOC111024802 isoform X1 [K05758]
ARPC3 (111013027): actin-related protein 2/3 complex subunit 3 [K05756]
111009679: actin-related protein 2/3 complex subunit 4-like isoform X1 [K05755]
111024424: actin-related protein 2/3 complex subunit 4 isoform X1 [K05755]
111006055: actin-related protein 2/3 complex subunit 5A [K05754]
111006098: heat shock cognate 70 kDa protein 2-like [K03283]
111006258: heat shock cognate 70 kDa protein 2-like [K03283]
111007427: heat shock 70 kDa protein [K03283]
111013580: heat shock cognate 70 kDa protein 2 [K03283]
HSP70B (111014209): LOW QUALITY PROTEIN: heat shock 70 kDa protein [K03283]
111021805: stromal 70 kDa heat shock-related protein, chloroplastic [K03283]
CPA (111023329): F-actin-capping protein subunit alpha [K10364]
CPB (111006134): probable F-actin-capping protein subunit beta [K10365]
MAG1 (111007245): vacuolar protein sorting-associated protein 29 [K18467]
111017859: vacuolar protein sorting-associated protein 26A [K18466]
111024837: vacuolar protein sorting-associated protein 26A-like isoform X1 [K18466]
111004898: vacuolar protein sorting-associated protein 35B-like [K18468]
VPS35A (111014793): vacuolar protein sorting-associated protein 35A [K18468]
AMSH1 (111008855): AMSH-like ubiquitin thioesterase 1 [K11866; EC 3.4.19.12]
AMSH3 (111009837): AMSH-like ubiquitin thioesterase 3 [K11866; EC 3.4.19.12]
111007902: ras-related protein Rab7 [K07897; EC 3.6.5.2]
RABG3D (111018618): ras-related protein Rab7 [K07897; EC 3.6.5.2]
111023240: ras-related protein Rab7 [K07897; EC 3.6.5.2]
111025529: ras-related protein RABG3a-like [K07897; EC 3.6.5.2]
111010244: protein ELC-like [K12183]
111012452: vacuolar protein sorting-associated protein 28 homolog 2 [K12184]
VPS37-1 (111014363): vacuolar protein-sorting-associated protein 37 homolog 1 [K12185]
VPS22 (111019015): vacuolar protein sorting-associated protein 22 homolog 1 [K12188]
111004815: vacuolar protein sorting-associated protein 36 isoform X1 [K12190]
VPS25 (111014756): vacuolar protein sorting-associated protein 25 [K12189]
111017847: vacuolar protein sorting-associated protein 20 homolog 2-like isoform X1 [K12195]
111014495: vacuolar protein sorting-associated protein 32 homolog 2 [K12194]
111021942: vacuolar protein sorting-associated protein 32 homolog 2-like [K12194]
111020496: vacuolar protein sorting-associated protein 24 homolog 1 [K12193]
111015763: vacuolar protein sorting-associated protein 2 homolog 2 [K12191]
VPS2.1 (111016599): vacuolar protein sorting-associated protein 2 homolog 1 [K12191]
111017768: vacuolar protein sorting-associated protein 2 homolog 1 [K12191]
VPS2.3 (111023067): vacuolar protein sorting-associated protein 2 homolog 3 [K12192]
111015645: charged multivesicular body protein 7 [K15053]
111020631: protein SUPPRESSOR OF K(+) TRANSPORT GROWTH DEFECT 1 [K12196]
111020632: protein SUPPRESSOR OF K(+) TRANSPORT GROWTH DEFECT 1-like [K12196]
EXT-LIKE (111019264): protein HOMOLOG OF MAMMALIAN LYST-INTERACTING PROTEIN 5 [K12199]
VPS46.2 (111014278): ESCRT-related protein CHMP1B [K12197]
111016858: ESCRT-related protein CHMP1B-like isoform X1 [K12197]
VPS60.2 (111018756): vacuolar protein sorting-associated protein 60.2 [K12198]
111020047: vacuolar-sorting protein BRO1 [K12200]
111023990: maspardin [K19367]
SNX1 (111005577): sorting nexin 1 [K17917]
ARA6 (111006544): ras-related protein RABF1 [K07887]
111012759: ras-related protein RABF2b [K07887]
111012594: EH domain-containing protein 1-like [K12483]
111024297: EH domain-containing protein 1 [K12483]
VPS45 (111011871): vacuolar protein sorting-associated protein 45 homolog [K12479]
111010124: ras-related protein RABE1c-like [K07901]
111013648: ras-related protein RABE1a-like [K07901]
111015017: ras-related protein RABE1a [K07901]
111017030: ras-related protein RABE1c-like [K07901]
111006701: ras-related protein Rab2BV-like [K07904]
RAB11C (111008523): ras-related protein RABA2a [K07904]
111010513: ras-related protein RABA1f [K07904]
111012453: ras-related protein RABA1c [K07904]
111012877: ras-related protein Rab11D-like [K07904]
111016716: ras-related protein Rab11D [K07904]
111017104: ras-related protein Rab11C [K07904]
ARK2 (111016033): kinesin-like protein KIN-UB [K10396; EC 5.6.1.3]
AGD15 (111009096): probable ADP-ribosylation factor GTPase-activating protein AGD15 [K12486]
111010002: probable ADP-ribosylation factor GTPase-activating protein AGD11 isoform X1 [K12486]
AGD5 (111010485): probable ADP-ribosylation factor GTPase-activating protein AGD5 [K12486]
111010858: probable ADP-ribosylation factor GTPase-activating protein AGD13 [K12486]
111011827: probable ADP-ribosylation factor GTPase-activating protein AGD11 [K12486]
111015728: ADP-ribosylation factor GTPase-activating protein AGD12-like [K12486]
SFC (111015192): ADP-ribosylation factor GTPase-activating protein AGD3 [K12489]
111018315: ADP-ribosylation factor GTPase-activating protein AGD2-like isoform X1 [K12489]
AGD7 (111015021): ADP-ribosylation factor GTPase-activating protein AGD7 [K12492]
111014828: probable ADP-ribosylation factor GTPase-activating protein AGD8 [K12493]
111022652: probable ADP-ribosylation factor GTPase-activating protein AGD8 [K12493]
111007998: brefeldin A-inhibited guanine nucleotide-exchange protein 1 isoform X1 [K18442]
111016107: brefeldin A-inhibited guanine nucleotide-exchange protein 2-like [K18442]
111010039: ARF guanine-nucleotide exchange factor GNOM-like [K18443]
GNL2 (111024228): ARF guanine-nucleotide exchange factor GNL2 [K18443]
111025550: ARF guanine-nucleotide exchange factor GNOM-like [K18443]
111004915: ADP-ribosylation factor 2-like [K07937]
111005942: ADP-ribosylation factor 2-like [K07937]
111006269: ADP-ribosylation factor 1 [K07937]
111009473: ADP-ribosylation factor-like [K07937]
ARFB1A (111017336): ADP-ribosylation factor 2 [K07937]
111018325: ADP-ribosylation factor-like [K07937]
111019123: ADP-ribosylation factor 2 [K07937]
111019930: ADP-ribosylation factor 1-like isoform X1 [K07937]
